Galactose metabolism in Sphaerospermopsis reniformis

Class: Carbohydrate metabolism. Proteins placed by automatic annotation (unreviewed entries).

Member: UDP-glucose 4-epimerase (EC 5.1.3.2). Genes: SR1949_50680 (A0A480A4W1)
  UDP-alpha-D-glucose = UDP-alpha-D-galactose [RHEA:22168]
